# External stimuli response > light > UV-A/blue light > cryptochrome-mediated photoperception > bHLH-XII-class regulatory cryptochrome-binding protein

Organism: Solanum lycopersicum
Source: MapMan bin assignment (MapMan store resource 539)

Genes assigned to this bin (19):
- LOC101263721 (basic helix-loop-helix (bHLH) DNA-binding superfamily protein)
- Solyc09g057710
- LOC101268319 (transcription factor bHLH62)
- LOC101261258 (transcription factor bHLH49-like)
- LOC101254201 (transcription factor bHLH49)
- LOC101257162 (transcription factor BHLH089-like)
- LOC101258849 (transcription factor bHLH75)
- LOC101258908 (transcription factor bHLH48)
- LOC101257639 (transcription factor BEE 1-like)
- bHLH1 (basic helix-loop-helix)
- LOC101251469 (transcription factor bHLH74)
- LOC101248211 (basic helix-loop-helix protein 80-like)
- LOC101266900 (transcription factor HBI1)
- LOC101262401 (transcription factor bHLH78-like)
- LOC101252363 (transcription factor BEE 2)
- Solyc04g005220
- Solyc03g119390
- LOC101252729 (transcription factor bHLH63)
- LOC101248972 (transcription factor BHLH094)

Identifier: 26.1.2.1.3
Parent bin: External stimuli response > light > UV-A/blue light > cryptochrome-mediated photoperception
